Organism: Pseudomonas panipatensis. Proteins placed by automatic annotation (unreviewed entries).

Sub-pathway: isopentenyl diphosphate from 1-deoxy-D-xylulose 5-phosphate
Step 1 of 6: 1-deoxy-D-xylulose-5-phosphate reductoisomerase (EC 1.1.1.267). Genes: dxr (SAMN05216272_104495, A0A1G8GUZ8)
  2-C-methyl-D-erythritol 4-phosphate + NADP(+) = 1-deoxy-D-xylulose 5-phosphate + NADPH + H(+) [RHEA:13717]
Step 2 of 6: 2-C-methyl-D-erythritol 4-phosphate cytidylyltransferase (EC 2.7.7.60). Genes: ispD (SAMN05216272_104479, A0A1G8GTW2)
  2-C-methyl-D-erythritol 4-phosphate + CTP + H(+) = 4-CDP-2-C-methyl-D-erythritol + diphosphate [RHEA:13429]
Step 3 of 6: 4-(cytidine 5'-diphospho)-2-C-methyl-D-erythritol kinase (EC 2.7.1.148). Genes: ispE (SAMN05216272_11526, A0A1G8MFM0)
  4-CDP-2-C-methyl-D-erythritol + ATP = 4-CDP-2-C-methyl-D-erythritol 2-phosphate + ADP + H(+) [RHEA:18437]
Step 4 of 6: 2-C-methyl-D-erythritol 2,4-cyclodiphosphate synthase (EC 4.6.1.12). Genes: ispF (SAMN05216272_104472, A0A1G8GTG7)
  4-CDP-2-C-methyl-D-erythritol 2-phosphate = 2-C-methyl-D-erythritol 2,4-cyclic diphosphate + CMP [RHEA:23864]
Step 5 of 6: (E)-4-hydroxy-3-methylbut-2-enyl-diphosphate synthase (flavodoxin) (EC 1.17.7.3). Genes: ispG (SAMN05216272_102175, A0A1G8DV25)
  (2E)-4-hydroxy-3-methylbut-2-enyl diphosphate + oxidized [flavodoxin] + H2O + 2 H(+) = 2-C-methyl-D-erythritol 2,4-cyclic diphosphate + reduced [flavodoxin] [RHEA:43604]
Step 6 of 6: 4-hydroxy-3-methylbut-2-enyl diphosphate reductase (EC 1.17.7.4). Genes: ispH (SAMN05216272_102408, A0A1G8E987)
  isopentenyl diphosphate + 2 oxidized [2Fe-2S]-[ferredoxin] + H2O = (2E)-4-hydroxy-3-methylbut-2-enyl diphosphate + 2 reduced [2Fe-2S]-[ferredoxin] + 2 H(+) [RHEA:24488]
  dimethylallyl diphosphate + 2 oxidized [2Fe-2S]-[ferredoxin] + H2O = (2E)-4-hydroxy-3-methylbut-2-enyl diphosphate + 2 reduced [2Fe-2S]-[ferredoxin] + 2 H(+) [RHEA:24825]

Pathway: isopentenyl diphosphate biosynthesis via DXP pathway (isoprenoid biosynthesis) in Pseudomonas panipatensis.
